One subsystem of AGORA2 Collinsella aerofaciens ERR2230127, a genome-scale metabolic model of Collinsella aerofaciens ERR2230127, version 2.01: 120 reactions and 89 genes.

reaction | equation | compartment | EC | gene rule | PMID
4-aminobenzoic acid transport via proton symport | 4-Aminobenzoate [extracellular space] + H+ [extracellular space] => 4-Aminobenzoate [cytosol] + H+ [cytosol] | several | - | - | -
Acetaldehyde Reversible Transport | Acetaldehyde [extracellular space] <=> Acetaldehyde [cytosol] | several | - | - | -
N-acetylglucosamine transport via proton symport irreversible | N-acetyl-D-glucosamine [extracellular space] + H+ [extracellular space] => N-acetyl-D-glucosamine [cytosol] + H+ [cytosol] | several | - | - | -
N-Acetyl-D-glucosamine transport via PEP:Pyr PTS | N-acetyl-D-glucosamine [extracellular space] + Phosphoenolpyruvate [cytosol] => N-acetyl-D-glucosamine 6-phosphate(2-) [cytosol] + Pyruvate [cytosol] | several | 2.7.1.69 | ERR2230127.contigs.RAST.CDS.614 and unknown gene and ERR2230127.contigs.RAST.CDS.613 and unknown gene | -
N-acetylneuraminic acid uptake via ABC transporter | N-acetylneuraminate [extracellular space] + ATP [cytosol] + H2O [cytosol] => N-acetylneuraminate [cytosol] + ADP [cytosol] + H+ [cytosol] + phosphate [cytosol] | several | - | - | -
acetate transporter | Acetate [extracellular space] <=> Acetate [cytosol] | several | - | - | -
adenine transport in via proton symport | Adenine [extracellular space] + H+ [extracellular space] => Adenine [cytosol] + H+ [cytosol] | several | - | - | -
Adenosylcobalamin transport via ABC system | Adenosylcobalamin [extracellular space] + ATP [cytosol] + H2O [cytosol] => Adenosylcobalamin [cytosol] + ADP [cytosol] + H+ [cytosol] + phosphate [cytosol] | several | - | ERR2230127.contigs.RAST.CDS.621 and ERR2230127.contigs.RAST.CDS.623 and ERR2230127.contigs.RAST.CDS.622 | -
L-alanyl-L-aspartate transport via ABC system | L-alanyl-L-aspartate [extracellular space] + ATP [cytosol] + H2O [cytosol] => ADP [cytosol] + L-alanyl-L-aspartate [cytosol] + H+ [cytosol] + phosphate [cytosol] | several | - | (ERR2230127.contigs.RAST.CDS.938 or ERR2230127.contigs.RAST.CDS.955) or ERR2230127.contigs.RAST.CDS.954 or (ERR2230127.contigs.RAST.CDS.935 or ERR2230127.contigs.RAST.CDS.951) | -
L-alanyl-L-glutamine transport via ABC system | L-alanyl-L-glutamine [extracellular space] + ATP [cytosol] + H2O [cytosol] => ADP [cytosol] + L-alanyl-L-glutamine [cytosol] + H+ [cytosol] + phosphate [cytosol] | several | - | (ERR2230127.contigs.RAST.CDS.938 or ERR2230127.contigs.RAST.CDS.955) or ERR2230127.contigs.RAST.CDS.954 or (ERR2230127.contigs.RAST.CDS.951 or ERR2230127.contigs.RAST.CDS.935) | -
L-alanyl-L-glutamate transport via ABC system | L-alanyl-L-glutamate [extracellular space] + ATP [cytosol] + H2O [cytosol] => ADP [cytosol] + L-alanyl-L-glutamate [cytosol] + H+ [cytosol] + phosphate [cytosol] | several | - | (ERR2230127.contigs.RAST.CDS.955 or ERR2230127.contigs.RAST.CDS.938) or ERR2230127.contigs.RAST.CDS.954 or (ERR2230127.contigs.RAST.CDS.935 or ERR2230127.contigs.RAST.CDS.951) | -
L-alanylglycine transport via ABC system | L-alanylglycine [extracellular space] + ATP [cytosol] + H2O [cytosol] => ADP [cytosol] + L-alanylglycine [cytosol] + H+ [cytosol] + phosphate [cytosol] | several | - | (ERR2230127.contigs.RAST.CDS.938 or ERR2230127.contigs.RAST.CDS.955) or ERR2230127.contigs.RAST.CDS.954 or (ERR2230127.contigs.RAST.CDS.935 or ERR2230127.contigs.RAST.CDS.951) | -
L-alanyl-L-histidine transport via ABC system | L-alanyl-L-histidine [extracellular space] + ATP [cytosol] + H2O [cytosol] => ADP [cytosol] + L-alanyl-L-histidine [cytosol] + H+ [cytosol] + phosphate [cytosol] | several | - | (ERR2230127.contigs.RAST.CDS.938 or ERR2230127.contigs.RAST.CDS.955) or ERR2230127.contigs.RAST.CDS.954 or (ERR2230127.contigs.RAST.CDS.935 or ERR2230127.contigs.RAST.CDS.951) | -
L-alanyl-L-leucine transport via ABC system | L-alanyl-L-leucine [extracellular space] + ATP [cytosol] + H2O [cytosol] => ADP [cytosol] + L-alanyl-L-leucine [cytosol] + H+ [cytosol] + phosphate [cytosol] | several | - | (ERR2230127.contigs.RAST.CDS.955 or ERR2230127.contigs.RAST.CDS.938) or ERR2230127.contigs.RAST.CDS.954 or (ERR2230127.contigs.RAST.CDS.951 or ERR2230127.contigs.RAST.CDS.935) | -
L-alanyl-L-threonine transport via ABC system | L-alanyl-L-threonine [extracellular space] + ATP [cytosol] + H2O [cytosol] => ADP [cytosol] + L-alanyl-L-threonine [cytosol] + H+ [cytosol] + phosphate [cytosol] | several | - | (ERR2230127.contigs.RAST.CDS.955 or ERR2230127.contigs.RAST.CDS.938) or ERR2230127.contigs.RAST.CDS.954 or (ERR2230127.contigs.RAST.CDS.951 or ERR2230127.contigs.RAST.CDS.935) | -
L-Alanine Reversible Transport via Proton Symport | L-alanine [extracellular space] + H+ [extracellular space] <=> L-alanine [cytosol] + H+ [cytosol] | several | - | - | -
arbutin transport via PEP:Pyr PTS | Arbutin [extracellular space] + Phosphoenolpyruvate [cytosol] => Arbutin 6-phosphate [cytosol] + Pyruvate [cytosol] | several | - | ERR2230127.contigs.RAST.CDS.613 and (ERR2230127.contigs.RAST.CDS.388 or ERR2230127.contigs.RAST.CDS.858 or ERR2230127.contigs.RAST.CDS.1473 or ERR2230127.contigs.RAST.CDS.870) and (ERR2230127.contigs.RAST.CDS.1473 or ERR2230127.contigs.RAST.CDS.870 or ERR2230127.contigs.RAST.CDS.858 or ERR2230127.contigs.RAST.CDS.388) and ERR2230127.contigs.RAST.CDS.614 and (ERR2230127.contigs.RAST.CDS.870 or ERR2230127.contigs.RAST.CDS.1473 or ERR2230127.contigs.RAST.CDS.858 or ERR2230127.contigs.RAST.CDS.388) | -
L-arabinose transport via ABC system | L-arabinose [extracellular space] + ATP [cytosol] + H2O [cytosol] => ADP [cytosol] + L-arabinose [cytosol] + H+ [cytosol] + phosphate [cytosol] | several | 3.6.3.17 | (ERR2230127.contigs.RAST.CDS.173 and ERR2230127.contigs.RAST.CDS.172 and ERR2230127.contigs.RAST.CDS.174) or ERR2230127.contigs.RAST.CDS.175 | -
L-asparagine reversible transport via proton symport | L-asparagine [extracellular space] + H+ [extracellular space] <=> L-asparagine [cytosol] + H+ [cytosol] | several | - | - | -
L-aspartate reversible transport via proton symport | L-aspartate [extracellular space] + H+ [extracellular space] <=> L-aspartate [cytosol] + H+ [cytosol] | several | - | - | -
Biotin transport via ABC system | ATP [cytosol] + Biotin [extracellular space] + H2O [cytosol] => ADP [cytosol] + Biotin [cytosol] + H+ [cytosol] + phosphate [cytosol] | several | - | - | -
Calcium transport via proton antiport, irreversible | calcium(2+) [extracellular space] + H+ [cytosol] => calcium(2+) [cytosol] + H+ [extracellular space] | several | - | - | -
Cob(1)alamin transport via ABC system | ATP [cytosol] + Cob(I)alamin [extracellular space] + H2O [cytosol] => ADP [cytosol] + Cob(I)alamin [cytosol] + H+ [cytosol] + phosphate [cytosol] | several | 3.6.3.33 | ERR2230127.contigs.RAST.CDS.621 and unknown gene and ERR2230127.contigs.RAST.CDS.623 and ERR2230127.contigs.RAST.CDS.622 | -
Cob(II)alamin transport via ABC system | ATP [cytosol] + Cob(II)alamin [extracellular space] + H2O [cytosol] => ADP [cytosol] + Cob(II)alamin [cytosol] + H+ [cytosol] + phosphate [cytosol] | several | - | ERR2230127.contigs.RAST.CDS.621 and ERR2230127.contigs.RAST.CDS.623 and ERR2230127.contigs.RAST.CDS.622 | -
cadmium transport out via ABC system | ATP [cytosol] + Cadmium [cytosol] + H2O [cytosol] => ADP [cytosol] + Cadmium [extracellular space] + H+ [cytosol] + phosphate [cytosol] | several | 3.6.3.3, 3.6.3.46 | ERR2230127.contigs.RAST.CDS.567 or ERR2230127.contigs.RAST.CDS.850 or ERR2230127.contigs.RAST.CDS.718 | -
L-cysteinylglycine transport via ABC system | ATP [cytosol] + L-cysteinylglycine [extracellular space] + H2O [cytosol] => ADP [cytosol] + L-cysteinylglycine [cytosol] + H+ [cytosol] + phosphate [cytosol] | several | - | (ERR2230127.contigs.RAST.CDS.955 or ERR2230127.contigs.RAST.CDS.938) or ERR2230127.contigs.RAST.CDS.954 or (ERR2230127.contigs.RAST.CDS.951 or ERR2230127.contigs.RAST.CDS.935) | -
CO2 Transporter via Diffusion | CO2 [extracellular space] <=> CO2 [cytosol] | several | - | - | -
cobalt transport in/out via permease (no H+) | Co2+ [cytosol] <=> Co2+ [extracellular space] | several | - | - | -
L-cysteine reversible transport via proton symport | L-cysteine [extracellular space] + H+ [extracellular space] <=> L-cysteine [cytosol] + H+ [cytosol] | several | - | - | -
M-diaminopimelic acid ABC transport | meso-2,6-Diaminoheptanedioate [extracellular space] + ATP [cytosol] + H2O [cytosol] => meso-2,6-Diaminoheptanedioate [cytosol] + ADP [cytosol] + H+ [cytosol] + phosphate [cytosol] | several | - | - | -
2-dehydro-3-deoxy-D-gluconate transport via proton symport, reversible | 2-Dehydro-3-deoxy-D-gluconate [extracellular space] + H+ [extracellular space] <=> 2-Dehydro-3-deoxy-D-gluconate [cytosol] + H+ [cytosol] | several | - | ERR2230127.contigs.RAST.CDS.1287 or ERR2230127.contigs.RAST.CDS.237 | -
D-Lactate Transport via Proton Symport | H+ [extracellular space] + D-lactate [extracellular space] <=> H+ [cytosol] + D-lactate [cytosol] | several | - | - | -
ethanol reversible transport via proton symport | Ethanol [extracellular space] + H+ [extracellular space] <=> Ethanol [cytosol] + H+ [cytosol] | several | - | - | -
iron (II) transport via ABC system | ATP [cytosol] + Fe2+ [extracellular space] + H2O [cytosol] => ADP [cytosol] + Fe2+ [cytosol] + H+ [cytosol] + phosphate [cytosol] | several | - | ERR2230127.contigs.RAST.CDS.806 or ERR2230127.contigs.RAST.CDS.1447 | -
iron (III) transport via ABC system | ATP [cytosol] + Fe3+ [extracellular space] + H2O [cytosol] => ADP [cytosol] + Fe3+ [cytosol] + H+ [cytosol] + phosphate [cytosol] | several | 3.6.3.30 | - | -
Folate Transport via Proton Symport | Folate [extracellular space] + H+ [extracellular space] <=> Folate [cytosol] + H+ [cytosol] | several | - | - | -
formate transport in via proton symport | Formate [extracellular space] + H+ [extracellular space] <=> Formate [cytosol] + H+ [cytosol] | several | - | ERR2230127.contigs.RAST.CDS.1627 | -
D-fructose transport via PEP:Pyr PTS | D-Fructose [extracellular space] + Phosphoenolpyruvate [cytosol] => D-Fructose 1-phosphate [cytosol] + Pyruvate [cytosol] | several | - | (ERR2230127.contigs.RAST.CDS.612 or ERR2230127.contigs.RAST.CDS.294) and ERR2230127.contigs.RAST.CDS.614 and (ERR2230127.contigs.RAST.CDS.612 or ERR2230127.contigs.RAST.CDS.294) and (ERR2230127.contigs.RAST.CDS.612 or ERR2230127.contigs.RAST.CDS.294) and ERR2230127.contigs.RAST.CDS.613 | -
Galactitol transport via PEP:Pyr PTS | galactitol [extracellular space] + Phosphoenolpyruvate [cytosol] => Galactitol 1-phosphate [cytosol] + Pyruvate [cytosol] | several | - | ERR2230127.contigs.RAST.CDS.614 and unknown gene and ERR2230127.contigs.RAST.CDS.613 and unknown genes | -
D-galactose transport via ABC system | ATP [cytosol] + D-Galactose [extracellular space] + H2O [cytosol] => ADP [cytosol] + D-Galactose [cytosol] + H+ [cytosol] + phosphate [cytosol] | several | 3.6.3.17 | - | -
D-glucosamine transport via PEP:Pyr PTS | D-Glucosamine [extracellular space] + Phosphoenolpyruvate [cytosol] => D-Glucosamine 6-phosphate [cytosol] + Pyruvate [cytosol] | several | - | ERR2230127.contigs.RAST.CDS.614 and ERR2230127.contigs.RAST.CDS.613 | -
glucosamine transport (proton symport) | D-Glucosamine [extracellular space] + H+ [extracellular space] <=> D-Glucosamine [cytosol] + H+ [cytosol] | several | - | - | -
D-glucose transport via ABC system | ATP [cytosol] + D-glucose [extracellular space] + H2O [cytosol] => ADP [cytosol] + D-glucose [cytosol] + H+ [cytosol] + phosphate [cytosol] | several | 3.6.3.17 | (ERR2230127.contigs.RAST.CDS.174 and ERR2230127.contigs.RAST.CDS.172 and ERR2230127.contigs.RAST.CDS.173) or ERR2230127.contigs.RAST.CDS.175 | -
D-glucose transport via PEP:Pyr PTS | D-glucose [extracellular space] + Phosphoenolpyruvate [cytosol] => D-Glucose 6-phosphate [cytosol] + Pyruvate [cytosol] | several | - | (unknown gene and ERR2230127.contigs.RAST.CDS.614 and unknown gene and ERR2230127.contigs.RAST.CDS.613 and unknown gene) or ((ERR2230127.contigs.RAST.CDS.725 or ERR2230127.contigs.RAST.CDS.168 or ERR2230127.contigs.RAST.CDS.169) and (ERR2230127.contigs.RAST.CDS.169 or ERR2230127.contigs.RAST.CDS.168 or ERR2230127.contigs.RAST.CDS.725)) | -
L-glutamine transport via ABC system | ATP [cytosol] + L-glutamine [extracellular space] + H2O [cytosol] => ADP [cytosol] + L-glutamine [cytosol] + H+ [cytosol] + phosphate [cytosol] | several | 3.6.3.21 | unknown gene and (ERR2230127.contigs.RAST.CDS.1240 or ERR2230127.contigs.RAST.CDS.519) and unknown gene | -
L-glutamate transport via proton symport, reversible | L-glutamate [extracellular space] + H+ [extracellular space] <=> L-glutamate [cytosol] + H+ [cytosol] | several | - | - | -
Glycyl-L-asparagine transport via ABC system | ATP [cytosol] + Glycyl-L-asparagine [extracellular space] + H2O [cytosol] => ADP [cytosol] + Glycyl-L-asparagine [cytosol] + H+ [cytosol] + phosphate [cytosol] | several | - | (ERR2230127.contigs.RAST.CDS.938 or ERR2230127.contigs.RAST.CDS.955) or ERR2230127.contigs.RAST.CDS.954 or (ERR2230127.contigs.RAST.CDS.935 or ERR2230127.contigs.RAST.CDS.951) | -
Glycyl-L-aspartate transport via ABC system | ATP [cytosol] + Glycyl-L-aspartate [extracellular space] + H2O [cytosol] => ADP [cytosol] + Glycyl-L-aspartate [cytosol] + H+ [cytosol] + phosphate [cytosol] | several | - | (ERR2230127.contigs.RAST.CDS.955 or ERR2230127.contigs.RAST.CDS.938) or ERR2230127.contigs.RAST.CDS.954 or (ERR2230127.contigs.RAST.CDS.951 or ERR2230127.contigs.RAST.CDS.935) | -
Gly-Cys ABC transporter | ATP [cytosol] + Gly-Cys [extracellular space] + H2O [cytosol] => ADP [cytosol] + Gly-Cys [cytosol] + H+ [cytosol] + phosphate [cytosol] | several | - | (ERR2230127.contigs.RAST.CDS.938 or ERR2230127.contigs.RAST.CDS.955) or ERR2230127.contigs.RAST.CDS.954 or (ERR2230127.contigs.RAST.CDS.951 or ERR2230127.contigs.RAST.CDS.935) | -
Glycerol Transport via Channel | Glycerol [cytosol] <=> Glycerol [extracellular space] | several | - | ERR2230127.contigs.RAST.CDS.136 | -
Glycyl-L-glutamine transport via ABC system | ATP [cytosol] + Glycyl-L-glutamine [extracellular space] + H2O [cytosol] => ADP [cytosol] + Glycyl-L-glutamine [cytosol] + H+ [cytosol] + phosphate [cytosol] | several | - | (ERR2230127.contigs.RAST.CDS.938 or ERR2230127.contigs.RAST.CDS.955) or ERR2230127.contigs.RAST.CDS.954 or (ERR2230127.contigs.RAST.CDS.951 or ERR2230127.contigs.RAST.CDS.935) | -
Glycyl-L-glutamate transport via ABC system | ATP [cytosol] + Glycyl-L-glutamate [extracellular space] + H2O [cytosol] => ADP [cytosol] + Glycyl-L-glutamate [cytosol] + H+ [cytosol] + phosphate [cytosol] | several | - | (ERR2230127.contigs.RAST.CDS.938 or ERR2230127.contigs.RAST.CDS.955) or ERR2230127.contigs.RAST.CDS.954 or (ERR2230127.contigs.RAST.CDS.951 or ERR2230127.contigs.RAST.CDS.935) | -
Transport of Glycylleucine by the Apical Pept1 Amino Acid Transporters | Glycylleucine [extracellular space] + H+ [extracellular space] => Glycylleucine [cytosol] + H+ [cytosol] | several | - | (ERR2230127.contigs.RAST.CDS.938 or ERR2230127.contigs.RAST.CDS.955) or ERR2230127.contigs.RAST.CDS.954 or (ERR2230127.contigs.RAST.CDS.951 or ERR2230127.contigs.RAST.CDS.935) | -
Glycyl-L-methionine transport via ABC system | ATP [cytosol] + Glycyl-L-methionine [extracellular space] + H2O [cytosol] => ADP [cytosol] + Glycyl-L-methionine [cytosol] + H+ [cytosol] + phosphate [cytosol] | several | - | (ERR2230127.contigs.RAST.CDS.955 or ERR2230127.contigs.RAST.CDS.938) or ERR2230127.contigs.RAST.CDS.954 or (ERR2230127.contigs.RAST.CDS.935 or ERR2230127.contigs.RAST.CDS.951) | -
Glycyl-L-phenylalanine transport via ABC system | ATP [cytosol] + Glycylphenylalanine [extracellular space] + H2O [cytosol] => ADP [cytosol] + Glycylphenylalanine [cytosol] + H+ [cytosol] + phosphate [cytosol] | several | - | (ERR2230127.contigs.RAST.CDS.955 or ERR2230127.contigs.RAST.CDS.938) or ERR2230127.contigs.RAST.CDS.954 or (ERR2230127.contigs.RAST.CDS.951 or ERR2230127.contigs.RAST.CDS.935) | -
Glycyl-L-proline transport via ABC system | ATP [cytosol] + Glycylproline [extracellular space] + H2O [cytosol] => ADP [cytosol] + Glycylproline [cytosol] + H+ [cytosol] + phosphate [cytosol] | several | - | (ERR2230127.contigs.RAST.CDS.955 or ERR2230127.contigs.RAST.CDS.938) or ERR2230127.contigs.RAST.CDS.954 or (ERR2230127.contigs.RAST.CDS.935 or ERR2230127.contigs.RAST.CDS.951) | -
Glycyl-L-tyrosine transport via ABC system | ATP [cytosol] + Glycyl-L-tyrosine [extracellular space] + H2O [cytosol] => ADP [cytosol] + Glycyl-L-tyrosine [cytosol] + H+ [cytosol] + phosphate [cytosol] | several | - | (ERR2230127.contigs.RAST.CDS.955 or ERR2230127.contigs.RAST.CDS.938) or ERR2230127.contigs.RAST.CDS.954 or (ERR2230127.contigs.RAST.CDS.935 or ERR2230127.contigs.RAST.CDS.951) | -
Glycine Reversible Transport via Proton Symport | Glycine [extracellular space] + H+ [extracellular space] <=> Glycine [cytosol] + H+ [cytosol] | several | - | - | -
guanine transport in via proton symport | Guanine [extracellular space] + H+ [extracellular space] => Guanine [cytosol] + H+ [cytosol] | several | - | - | -
H2O Transport via Diffusion | H2O [extracellular space] <=> H2O [cytosol] | several | - | - | -
hydrogen transport | Hydrogen [cytosol] <=> Hydrogen [extracellular space] | several | - | - | -
Heme transport via ABC system | ATP [cytosol] + H2O [cytosol] + Protoheme [extracellular space] => ADP [cytosol] + H+ [cytosol] + Protoheme [cytosol] + phosphate [cytosol] | several | 3.6.3.41 | - | -
Mercury (Hg+2) ABC transporter | ATP [cytosol] + H2O [cytosol] + Hg2+ [cytosol] => ADP [cytosol] + H+ [cytosol] + Hg2+ [extracellular space] + phosphate [cytosol] | several | - | ERR2230127.contigs.RAST.CDS.850 or ERR2230127.contigs.RAST.CDS.718 or ERR2230127.contigs.RAST.CDS.567 | -
H+/K+ Gastric/Non-Gastric P-ATPase And ABC ATPase | ATP [cytosol] + H2O [cytosol] + potassium [extracellular space] => ADP [cytosol] + H+ [extracellular space] + potassium [cytosol] + phosphate [cytosol] | several | 3.6.3.10, 3.6.3.12 | ERR2230127.contigs.RAST.CDS.812 or ERR2230127.contigs.RAST.CDS.811 or ERR2230127.contigs.RAST.CDS.813 | -
potassium transport via uniport reversible (facilitated diffusion) | potassium [extracellular space] <=> potassium [cytosol] | several | - | - | -
Zinc transport out via antiport | H+ [extracellular space] + potassium [extracellular space] + Zinc [cytosol] <=> H+ [cytosol] + potassium [cytosol] + Zinc [extracellular space] | several | - | - | -
Hypoxanthine Transport | Hypoxanthine [extracellular space] <=> Hypoxanthine [cytosol] | several | - | ERR2230127.contigs.RAST.CDS.377 | -
L-isoleucine transport via ABC system | ATP [cytosol] + H2O [cytosol] + L-isoleucine [extracellular space] => ADP [cytosol] + H+ [cytosol] + L-isoleucine [cytosol] + phosphate [cytosol] | several | - | ERR2230127.contigs.RAST.CDS.225 or (ERR2230127.contigs.RAST.CDS.229 or ERR2230127.contigs.RAST.CDS.230) or ERR2230127.contigs.RAST.CDS.227 or ERR2230127.contigs.RAST.CDS.226 or ERR2230127.contigs.RAST.CDS.228 | -
L-isoleucine reversible transport via proton symport | H+ [extracellular space] + L-isoleucine [extracellular space] <=> H+ [cytosol] + L-isoleucine [cytosol] | several | - | ERR2230127.contigs.RAST.CDS.1629 | -
Inulin import through ABC transport system | ATP [cytosol] + H2O [cytosol] + Chicory inulin [extracellular space] => ADP [cytosol] + H+ [cytosol] + Chicory inulin [cytosol] + phosphate [cytosol] | several | - | - | -
Lactose transport via PEP:Pyr PTS | Lactose [extracellular space] + Phosphoenolpyruvate [cytosol] => Lactose 6-phosphate [cytosol] + Pyruvate [cytosol] | several | 2.8.3.1 | (ERR2230127.contigs.RAST.CDS.1325 or ERR2230127.contigs.RAST.CDS.1327 or ERR2230127.contigs.RAST.CDS.1321) or ERR2230127.contigs.RAST.CDS.1319 or (ERR2230127.contigs.RAST.CDS.1321 or ERR2230127.contigs.RAST.CDS.1325 or ERR2230127.contigs.RAST.CDS.1327) | -
L-leucine transport via ABC system | ATP [cytosol] + H2O [cytosol] + L-leucine [extracellular space] => ADP [cytosol] + H+ [cytosol] + L-leucine [cytosol] + phosphate [cytosol] | several | - | ERR2230127.contigs.RAST.CDS.225 or (ERR2230127.contigs.RAST.CDS.230 or ERR2230127.contigs.RAST.CDS.229) or ERR2230127.contigs.RAST.CDS.227 or ERR2230127.contigs.RAST.CDS.226 or ERR2230127.contigs.RAST.CDS.228 | -
L-leucine reversible transport via proton symport | H+ [extracellular space] + L-leucine [extracellular space] <=> H+ [cytosol] + L-leucine [cytosol] | several | - | ERR2230127.contigs.RAST.CDS.1629 | -
L-lysine reversible transport via proton symport | H+ [extracellular space] + L-lysine [extracellular space] <=> H+ [cytosol] + L-lysine [cytosol] | several | - | - | -
L-Lactate Reversible Transport via Proton Symport | H+ [extracellular space] + L-lactate [extracellular space] <=> H+ [cytosol] + L-lactate [cytosol] | several | - | - | -
Maltotriose transport via ABC system | ATP [cytosol] + H2O [cytosol] + maltotriose [extracellular space] => ADP [cytosol] + H+ [cytosol] + maltotriose [cytosol] + phosphate [cytosol] | several | 3.6.3 | - | -
maltose transport via ABC system | ATP [cytosol] + H2O [cytosol] + Maltose [extracellular space] => ADP [cytosol] + H+ [cytosol] + Maltose [cytosol] + phosphate [cytosol] | several | 3.6.3.19 | (ERR2230127.contigs.RAST.CDS.173 and ERR2230127.contigs.RAST.CDS.172 and ERR2230127.contigs.RAST.CDS.174) or ERR2230127.contigs.RAST.CDS.175 | -
maltose transport via PEP:Pyr PTS | Maltose [extracellular space] + Phosphoenolpyruvate [cytosol] => Maltose 6-phosphate [cytosol] + Pyruvate [cytosol] | several | - | (ERR2230127.contigs.RAST.CDS.725 or ERR2230127.contigs.RAST.CDS.169 or ERR2230127.contigs.RAST.CDS.168) and (ERR2230127.contigs.RAST.CDS.168 or ERR2230127.contigs.RAST.CDS.169 or ERR2230127.contigs.RAST.CDS.725) and ERR2230127.contigs.RAST.CDS.613 and ERR2230127.contigs.RAST.CDS.614 | -
mannose transport via ABC transporter | ATP [cytosol] + H2O [cytosol] + D-Mannose [extracellular space] => ADP [cytosol] + H+ [cytosol] + D-Mannose [cytosol] + phosphate [cytosol] | several | - | - | -
D-mannose transport via PEP:Pyr PTS | D-Mannose [extracellular space] + Phosphoenolpyruvate [cytosol] => D-Mannose 6-phosphate [cytosol] + Pyruvate [cytosol] | several | - | (ERR2230127.contigs.RAST.CDS.1735 or ERR2230127.contigs.RAST.CDS.8 or ERR2230127.contigs.RAST.CDS.1180) or (ERR2230127.contigs.RAST.CDS.614 and (ERR2230127.contigs.RAST.CDS.289 or ERR2230127.contigs.RAST.CDS.1178 or ERR2230127.contigs.RAST.CDS.46 or ERR2230127.contigs.RAST.CDS.11) and (ERR2230127.contigs.RAST.CDS.10 or ERR2230127.contigs.RAST.CDS.1178 or ERR2230127.contigs.RAST.CDS.289 or ERR2230127.contigs.RAST.CDS.46) and (ERR2230127.contigs.RAST.CDS.1179 or ERR2230127.contigs.RAST.CDS.289 or ERR2230127.contigs.RAST.CDS.9 or ERR2230127.contigs.RAST.CDS.1734) and ERR2230127.contigs.RAST.CDS.613) | -
L-methionyl-L-alanine transport via ABC system | ATP [cytosol] + H2O [cytosol] + L-methionyl-L-alanine [extracellular space] => ADP [cytosol] + H+ [cytosol] + L-methionyl-L-alanine [cytosol] + phosphate [cytosol] | several | - | (ERR2230127.contigs.RAST.CDS.938 or ERR2230127.contigs.RAST.CDS.955) or ERR2230127.contigs.RAST.CDS.954 or (ERR2230127.contigs.RAST.CDS.935 or ERR2230127.contigs.RAST.CDS.951) | -
L-methionine reversible transport via proton symport | H+ [extracellular space] + L-methionine [extracellular space] <=> H+ [cytosol] + L-methionine [cytosol] | several | - | - | -
magnesium transport via ABC system | ATP [cytosol] + H2O [cytosol] + magnesium [extracellular space] => ADP [cytosol] + H+ [cytosol] + magnesium [cytosol] + phosphate [cytosol] | several | 3.6.3.2 | - | -
Menaquinone secretion (menaquinone 7) | Menaquinone 7 [extracellular space] => Menaquinone 7 [cytosol] | several | - | - | -
mannitol transport via PEP:Pyr PTS | D-Mannitol [extracellular space] + Phosphoenolpyruvate [cytosol] => D-Mannitol 1-phosphate [cytosol] + Pyruvate [cytosol] | several | - | unknown genes and ERR2230127.contigs.RAST.CDS.614 and unknown gene and ERR2230127.contigs.RAST.CDS.613 | -
manganese transport in via proton symport | H+ [extracellular space] + Mn2+ [extracellular space] => H+ [cytosol] + Mn2+ [cytosol] | several | - | ERR2230127.contigs.RAST.CDS.709 or ERR2230127.contigs.RAST.CDS.23 | -
Nicotinic acid transport by proton symport reversible | H+ [cytosol] + Nicotinate [cytosol] <=> H+ [extracellular space] + Nicotinate [extracellular space] | several | - | - | -
Sodium Proton Antiporter (H:Na Is 1:1) | H+ [extracellular space] + Sodium [cytosol] <=> H+ [cytosol] + Sodium [extracellular space] | several | - | ERR2230127.contigs.RAST.CDS.439 | -
Transport of Ammonium ion | Ammonium [extracellular space] <=> Ammonium [cytosol] | several | 3.2.1.18 | - | -
nitrate transport via ABC system | ATP [cytosol] + H2O [cytosol] + Nitrate [extracellular space] => ADP [cytosol] + H+ [cytosol] + Nitrate [cytosol] + phosphate [cytosol] | several | - | ERR2230127.contigs.RAST.CDS.729 | -
O2 transport in via diffusion | O2 [extracellular space] => O2 [cytosol] | several | - | - | -
Lead (Pb+2) ABC transporter | ATP [cytosol] + H2O [cytosol] + Lead [cytosol] => ADP [cytosol] + H+ [cytosol] + Lead [extracellular space] + phosphate [cytosol] | several | - | ERR2230127.contigs.RAST.CDS.567 or ERR2230127.contigs.RAST.CDS.850 or ERR2230127.contigs.RAST.CDS.718 | -
phosphate transport via ABC system | ATP [cytosol] + H2O [cytosol] + phosphate [extracellular space] => ADP [cytosol] + H+ [cytosol] + 2 phosphate [cytosol] | several | 3.6.3.27 | (ERR2230127.contigs.RAST.CDS.572 or ERR2230127.contigs.RAST.CDS.1679) and (ERR2230127.contigs.RAST.CDS.1680 or ERR2230127.contigs.RAST.CDS.573) and (ERR2230127.contigs.RAST.CDS.571 or ERR2230127.contigs.RAST.CDS.152 or ERR2230127.contigs.RAST.CDS.1678) and (ERR2230127.contigs.RAST.CDS.1681 or ERR2230127.contigs.RAST.CDS.574) | -
Transport of Orthophosphate | H+ [extracellular space] + phosphate [extracellular space] <=> H+ [cytosol] + phosphate [cytosol] | several | 3.2.1.18 | ERR2230127.contigs.RAST.CDS.1670 | -
Pantothenate transport via ECF transporter | ATP [cytosol] + H2O [cytosol] + (R)-Pantothenate [extracellular space] => ADP [cytosol] + H+ [cytosol] + phosphate [cytosol] + (R)-Pantothenate [cytosol] | several | - | - | -
Diphosphate export via proton symport | H+ [cytosol] + Diphosphate [cytosol] => H+ [extracellular space] + Diphosphate [extracellular space] | several | - | ERR2230127.contigs.RAST.CDS.1670 | -
L-Proline Reversible Transport via Proton Symport | H+ [extracellular space] + L-proline [extracellular space] <=> H+ [cytosol] + L-proline [cytosol] | several | - | - | -
Pyridoxamine transport via ECF transporter | ATP [cytosol] + H2O [cytosol] + Pyridoxamine [extracellular space] => ADP [cytosol] + H+ [cytosol] + phosphate [cytosol] + Pyridoxamine [cytosol] | several | - | - | -
Pyridoxine transport via ECF transporter | ATP [cytosol] + H2O [cytosol] + Pyridoxine [extracellular space] => ADP [cytosol] + H+ [cytosol] + phosphate [cytosol] + Pyridoxine [cytosol] | several | - | - | -
riboflavin transport in via proton symport reversible | H+ [extracellular space] + Riboflavin [extracellular space] <=> H+ [cytosol] + Riboflavin [cytosol] | several | - | ERR2230127.contigs.RAST.CDS.1205 | -
salicin transport via PEP:Pyr PTS | Phosphoenolpyruvate [cytosol] + Salicin [extracellular space] => Pyruvate [cytosol] + Salicin 6-phosphate [cytosol] | several | - | (ERR2230127.contigs.RAST.CDS.858 or ERR2230127.contigs.RAST.CDS.388 or ERR2230127.contigs.RAST.CDS.870 or ERR2230127.contigs.RAST.CDS.1473) and (ERR2230127.contigs.RAST.CDS.388 or ERR2230127.contigs.RAST.CDS.858 or ERR2230127.contigs.RAST.CDS.870 or ERR2230127.contigs.RAST.CDS.1473) and ERR2230127.contigs.RAST.CDS.614 and ERR2230127.contigs.RAST.CDS.613 and (ERR2230127.contigs.RAST.CDS.858 or ERR2230127.contigs.RAST.CDS.388 or ERR2230127.contigs.RAST.CDS.870 or ERR2230127.contigs.RAST.CDS.1473) | -
D sorbitol transport via PEPPyr PTS | Phosphoenolpyruvate [cytosol] + D-glucitol [extracellular space] => Pyruvate [cytosol] + D-Sorbitol 6-phosphate [cytosol] | several | - | unknown gene and ERR2230127.contigs.RAST.CDS.613 and ERR2230127.contigs.RAST.CDS.614 and unknown genes | -
L-serine reversible transport via proton symport | H+ [extracellular space] + L-serine [extracellular space] <=> H+ [cytosol] + L-serine [cytosol] | several | - | - | -
sulfate transport in via proton symport | H+ [extracellular space] + sulfate [extracellular space] <=> H+ [cytosol] + sulfate [cytosol] | several | - | - | -
spermidine transport via ABC system | ATP [cytosol] + H2O [cytosol] + Spermidine [extracellular space] => ADP [cytosol] + H+ [cytosol] + phosphate [cytosol] + Spermidine [cytosol] | several | 3.6.3.31 | - | -
succinate transport via proton symport | H+ [extracellular space] + Succinate [extracellular space] <=> H+ [cytosol] + Succinate [cytosol] | several | - | - | -
sucrose transport via PEP:Pyr PTS | Phosphoenolpyruvate [cytosol] + Sucrose [extracellular space] => Pyruvate [cytosol] + Sucrose 6-phosphate [cytosol] | several | 2.7.1.69 | ERR2230127.contigs.RAST.CDS.613 and ERR2230127.contigs.RAST.CDS.614 and (ERR2230127.contigs.RAST.CDS.1281 or ERR2230127.contigs.RAST.CDS.701 or ERR2230127.contigs.RAST.CDS.195 or ERR2230127.contigs.RAST.CDS.202) and (ERR2230127.contigs.RAST.CDS.701 or ERR2230127.contigs.RAST.CDS.1281 or ERR2230127.contigs.RAST.CDS.202 or ERR2230127.contigs.RAST.CDS.195) | -
taurine transport via ABC system | ATP [cytosol] + H2O [cytosol] + Taurine [extracellular space] => ADP [cytosol] + H+ [cytosol] + phosphate [cytosol] + Taurine [cytosol] | several | 3.6.3.36 | ERR2230127.contigs.RAST.CDS.729 | -
Thiamine Transport in via Proton Antiport | H+ [cytosol] + Thiamin [extracellular space] <=> H+ [extracellular space] + Thiamin [cytosol] | several | - | - | -
L-threonine reversible transport via proton symport | H+ [extracellular space] + L-threonine [extracellular space] <=> H+ [cytosol] + L-threonine [cytosol] | several | - | - | -
trehalose transport via PEP:Pyr PTS | Phosphoenolpyruvate [cytosol] + Trehalose [extracellular space] => Pyruvate [cytosol] + alpha,alpha-Trehalose 6-phosphate [cytosol] | several | 2.7.1.69 | unknown gene and ERR2230127.contigs.RAST.CDS.613 and unknown gene and ERR2230127.contigs.RAST.CDS.614 | -
L-tryptophan reversible transport via proton symport | H+ [extracellular space] + L-tryptophan [extracellular space] <=> H+ [cytosol] + L-tryptophan [cytosol] | several | - | ERR2230127.contigs.RAST.CDS.342 | -
uracil transport in via proton symport | H+ [extracellular space] + uracil [extracellular space] => H+ [cytosol] + uracil [cytosol] | several | - | ERR2230127.contigs.RAST.CDS.1010 | -
L-valine transport via ABC system | ATP [cytosol] + H2O [cytosol] + L-valine [extracellular space] => ADP [cytosol] + H+ [cytosol] + phosphate [cytosol] + L-valine [cytosol] | several | - | ERR2230127.contigs.RAST.CDS.225 or (ERR2230127.contigs.RAST.CDS.230 or ERR2230127.contigs.RAST.CDS.229) or ERR2230127.contigs.RAST.CDS.227 or ERR2230127.contigs.RAST.CDS.226 or ERR2230127.contigs.RAST.CDS.228 | -
L-valine reversible transport via proton symport | H+ [extracellular space] + L-valine [extracellular space] <=> H+ [cytosol] + L-valine [cytosol] | several | - | ERR2230127.contigs.RAST.CDS.1629 | -
xanthine transport in via proton symport | H+ [extracellular space] + Xanthine [extracellular space] => H+ [cytosol] + Xanthine [cytosol] | several | - | ERR2230127.contigs.RAST.CDS.1398 | -
Y+Lat2 Utilized Transport | L-arginine [extracellular space] + Ornithine [cytosol] <=> L-arginine [cytosol] + Ornithine [extracellular space] | several | - | ERR2230127.contigs.RAST.CDS.318 or ERR2230127.contigs.RAST.CDS.1002 or ERR2230127.contigs.RAST.CDS.1739 or ERR2230127.contigs.RAST.CDS.791 | -
Major Facilitator(MFS) TCDB:2.A.1.14.6 | Chloride [extracellular space] <=> Chloride [cytosol] | several | - | ERR2230127.contigs.RAST.CDS.1050 or ERR2230127.contigs.RAST.CDS.1643 or ERR2230127.contigs.RAST.CDS.1267 | -
Copper transport via ABC system | ATP [cytosol] + Cu2+ [extracellular space] + H2O [cytosol] => ADP [cytosol] + Cu2+ [cytosol] + H+ [cytosol] + phosphate [cytosol] | several | 3.6.3.4 | ERR2230127.contigs.RAST.CDS.718 or ERR2230127.contigs.RAST.CDS.850 or ERR2230127.contigs.RAST.CDS.567 | -
Copper export via ATPase | ATP [cytosol] + Cu2+ [cytosol] + H2O [cytosol] => ADP [cytosol] + Cu2+ [extracellular space] + H+ [cytosol] + phosphate [cytosol] | several | 3.6.3, 3.6.3.4 | ERR2230127.contigs.RAST.CDS.850 or ERR2230127.contigs.RAST.CDS.718 or ERR2230127.contigs.RAST.CDS.567 | -

Subsystem: Transport, extracellular